One subsystem of Gut microbiome atlas model msp_1360, a genome-scale metabolic model of unclassified Coprobacter (metagenomic species pangenome msp_1360): 11 reactions.
The model file names no subsystems; reactions are grouped by the subsystem or pathway that their identifiers have in BiGG, VMH, KEGG or MetaCyc, so a group may be only a fragment of its pathway.

1. UDPglucose:NAD+ oxidoreductase, EC 1.1.1.22
   H2O + 2 NAD + UDP-glucose → 2 NADH + 3 H+ + UDPglucuronate  (cytosol)

2. D-xylose:NAD+ 1-oxidoreductase, EC 1.1.1.175, 1.1.1.121
   NAD + Xylose ⇌ NADH + H+ + D-Xylonolactone  (cytosol)

3. D-xylose:NADP+ 1-oxidoreductase, EC 1.1.1.179
   NADP + Xylose ⇌ NADPH + H+ + D-Xylonolactone  (cytosol)

4. D-Altronate hydro-lyase, EC 4.2.1.7
   D-Altronate → H2O + 2-keto-3-deoxygluconate  (cytosol)

5. 2-Dehydro-3-deoxy-D-gluconate:NAD+ 5-oxidoreductase, EC 1.1.1.125, 1.1.1.127
   NADH + H+ + 2,5-Diketo-3-deoxy-D-gluconate → NAD + 2-keto-3-deoxygluconate  (cytosol)

6. ATP:D-xylulose 5-phosphotransferase, EC 2.7.1.17
   ATP + D-Lyxulose → ADP + D-Xylulose5-phosphate  (cytosol)

7. ATP:L-rhamnulose 1-phosphotransferase, EC 2.7.1.5
   ATP + L-Lyxulose ⇌ ADP + L-Xylulose 1-phosphate  (cytosol)

8. D-Altronate:NAD+ 3-oxidoreductase, EC 1.1.1.58
   NAD + D-Altronate ⇌ NADH + H+ + D-Tagaturonate  (cytosol)

9. D-mannonate hydro-lyase, EC 4.2.1.8
   D-Mannonate → H2O + 2-keto-3-deoxygluconate  (cytosol)

10. rxn05122, EC 3.2.1.67
   H2O + Digalacturonate → 2 D-Galacturonate  (cytosol)

11. beta-D-Glucuronoside glucuronosohydrolase, EC 3.2.1.31
   H2O + Glucuronide → Alcohol + Glucuronate  (cytosol)

Subsystem: Pentose and glucuronate interconversions